Organism: Selaginella moellendorffii
Source: MapMan bin assignment (PLAZA 5.0)

Genes assigned to this bin (2):
- SMO364G0142
- SMO307G0091

MapMan bin: RNA processing > pre-mRNA splicing > U2-type-intron-specific major spliceosome > U2 small nuclear ribonucleoprotein particle (snRNP) > U2AF pre-RNA splicing auxiliary factor heterodimer > small subunit U2AF1/U2AF35
Identifier: 16.2.1.2.11.1
Parent bin: RNA processing > pre-mRNA splicing > U2-type-intron-specific major spliceosome > U2 small nuclear ribonucleoprotein particle (snRNP) > U2AF pre-RNA splicing auxiliary factor heterodimer
